Organism: Colletotrichum tofieldiae. Proteins placed by automatic annotation (unreviewed entries).

Sub-pathway: AMP from adenine
Step 1 of 1: adenine phosphoribosyltransferase (EC 2.4.2.7). Genes: CT0861_00310 (A0A166RSZ0)
  AMP + diphosphate = 5-phospho-alpha-D-ribose 1-diphosphate + adenine [RHEA:16609]

Sub-pathway: AMP from adenosine
Step 1 of 1: adenosine kinase (EC 2.7.1.20). Genes: CT0861_05071 (A0A166NW43)
  adenosine + ATP = AMP + ADP + H(+) [RHEA:20824]

Pathway: AMP biosynthesis via salvage pathway (purine metabolism) in Colletotrichum tofieldiae.
